MapMan bin: Redox homeostasis > thiol-based redox regulation > peroxiredoxin activities > 1-Cys peroxiredoxin (1-CysPrx)
Species: Lupinus albus
Database: MapMan bin assignment (PLAZA 5.0)
Identifier: 10.4.2.3
Parent bin: Redox homeostasis > thiol-based redox regulation > peroxiredoxin activities

Genes assigned to this bin (1):
- Lalb_Chr07g0188301
